Organism: Lupinus albus
Source: MapMan bin assignment (PLAZA 5.0)

Genes assigned to this bin (2):
- Lalb_Chr08g0241321
- Lalb_Chr11g0066041

MapMan bin: Coenzyme metabolism > tetrapyrrol biosynthesis > uroporphyrinogen III formation > porphobilinogen synthase
Identifier: 7.12.2.1
Parent bin: Coenzyme metabolism > tetrapyrrol biosynthesis > uroporphyrinogen III formation
